Methionine salvage pathway

Organism: Vigna unguiculata
Source: Plant Reactome R-VUN-1119624; GO: L-methionine salvage (GO:0071267)

Inferred computationally, by protein orthology, from the curated rice pathway; names of forms and residue numbers follow that pathway's proteins.

Part of: Amino acid metabolism

Steps, following the curated links (steps without a link are placed after those that make their inputs):

1. Methionine adenosyltransferase
Inputs: L-Met + ATP + H2O
Outputs: AdoMet + Pi + PPi
Location: cytosol
Catalysed by: Homologues of S-adenosylmethionine synthetase (LOC_OS05G04510.1), methionine adenosyltransferase activity (EC 2.5.1.6)
Where:
  L-Met = L-methionine zwitterion
  AdoMet = S-adenosyl-L-methionine zwitterion
  Homologues of S-adenosylmethionine synthetase (LOC_OS05G04510.1) = any of Vigun01g201100.v1.2, Vigun07g129400.v1.2, Vigun01g201000.v1.2
Follows, from another pathway: 5-methyltetrahydropteroyltriglutamate--homocysteine S-methyltransferase (in S-adenosyl-L-methionine cycle)
Next: step 2

2. 1-aminocyclopropane-1-carboxylate synthase
Inputs: AdoMet
Outputs: 5'-methylthioadenosine + 1-aminocyclopropane-1-carboxylate
Location: cytosol
Catalysed by: aminocyclopropane carboxylate synthetase, 1-aminocyclopropane-1-carboxylate synthase activity (EC 4.4.1.14)
Where:
  5'-methylthioadenosine = 5'-S-methyl-5'-thioadenosine
  1-aminocyclopropane-1-carboxylate = 1-aminocyclopropanecarboxylic acid
  aminocyclopropane carboxylate synthetase = any of Homologues of aminocyclopropane carboxylate synthase (LOC_OS04G48850.1), Homologues of aminocyclopropane carboxylase synthase (LOC_OS01G09700.1), Homologues of aminocyclopropane carboxylase synthase (LOC_OS03G51740.1)
  Homologues of aminocyclopropane carboxylate synthase (LOC_OS04G48850.1) = any of Vigun10g134600.v1.2, Vigun05g060700.v1.2
  Homologues of aminocyclopropane carboxylase synthase (LOC_OS01G09700.1) = any of Vigun03g163600.v1.2, Vigun03g029400.v1.2
  Homologues of aminocyclopropane carboxylase synthase (LOC_OS03G51740.1) = any of Vigun09g228200.v1.2, Vigun03g290100.v1.2, Vigun02g153700.v1.2
Next: step 3
Leads on, in another pathway, to: 1-aminocyclopropane-1-carboxylate oxidase (in Ethylene biosynthesis from methionine)

3. Methylthioadenosine nucleosidase
Inputs: 5'-methylthioadenosine + H2O
Outputs: 5-methylthioribose + Ade
Location: cytosol
Catalysed by: Homologues of MTA/SAH nucleosidase (LOC_OS06G02220.1), methylthioadenosine nucleosidase activity (EC 3.2.2.16)
Where:
  5-methylthioribose = S-methyl-5-thio-D-ribose
  Ade = adenine
  Homologues of MTA/SAH nucleosidase (LOC_OS06G02220.1) = any of Vigun09g272400.v1.2, Vigun09g272300.v1.2

4. 5-methylthioribose-1-phosphate isomerase
Inputs: 5-methylthioribose-1-phosphate
Outputs: 5-methylthioribulose-1-phosphate
Location: cytosol
Catalysed by: Vigun09g039400.v1.2, S-methyl-5-thioribose-1-phosphate isomerase activity (EC 5.3.1.23)
Where:
  5-methylthioribose-1-phosphate = S-methyl-5-thio-alpha-D-ribose 1-phosphate
  5-methylthioribulose-1-phosphate = S-methyl-5-thio-D-ribulose 1-phosphate

Participating genes (13): Vigun01g201000.v1.2, Vigun01g201100.v1.2, Vigun02g153700.v1.2, Vigun03g029400.v1.2, Vigun03g163600.v1.2, Vigun03g290100.v1.2, Vigun05g060700.v1.2, Vigun07g129400.v1.2, Vigun09g039400.v1.2, Vigun09g228200.v1.2, Vigun09g272300.v1.2, Vigun09g272400.v1.2, Vigun10g134600.v1.2